1,4-dihydroxy-2-naphthoate biosynthesis II (plants)

Organism: Zea mays P39
Source: MaizeGDB_E2P2_P39 E2P2 pathway table (computationally predicted pathway/genome database)

Identifier: PWY-5791
Synonyms: DHNA biosynthesis
Pathway class: 1,4-Dihydroxy-2-Naphthoate Biosynthesis
Linked pathways: chorismate -> chorismate biosynthesis I

Summary (from the reference record of this pathway):
1,4-dihydroxy-2-naphthoate is a branch point metabolite leading to the biosynthesis of menaquinone (vitamin K2, in bacteria), phylloquinone (vitamin K1 in plants), and many plant pigments, including some two-ring naphthoquinones (such as lawsone and juglone) and the three-ring anthraquinones (such as alizarin and munjistin). These pigments are mostly found in Rubiaceae, where at least some of them are phytoalexins involved in plant defense. Many of these pigments were used as dyes since the early human history. The benzenoid ring (or A ring) of 1,4-dihydroxy-2-naphthoate is derived from chorismate, derived via the shikimate pathway. The quinone ring (or B ring) is formed by addition of 2-oxoglutarate. In plant cell cultures protein synthesis and enzyme activities of isochorismate synthase, O-succinylbenzoate synthase, and O-succinylbenzoate-CoA ligase were found coincide with quinone production. Note that the plant pathway and the bacterial pathway differ at the step of O-succinylbenzoate-CoA ligase. The plant enzyme, shown here, hydrolyzes ATP to ADP and phosphate. The bacterial enzymes, such as o-succinylbenzoate—CoA ligase from Escherichia coli, hydrolyze ATP to AMP and pyrophosphate.

Steps:
1. chorismate => isochorismate (EC 5.4.4.2; ISOCHORSYN-RXN)
   enzyme: isochorismate synthase, encoded by Zm00040ab331110
2. H+ + isochorismate + 2-oxoglutarate => (1R,2S,5S,6S)-2-succinyl-5-enolpyruvyl-6-hydroxycyclohex-3-ene-1-carboxylate + CO2 (EC 2.2.1.9; 2.5.1.64-RXN)
   enzyme: 2-succinyl-5-enolpyruvyl-6-hydroxy-3-cyclohexene-1-carboxylic-acid synthase, encoded by Zm00040ab262020, Zm00040ab262030
3. (1R,2S,5S,6S)-2-succinyl-5-enolpyruvyl-6-hydroxycyclohex-3-ene-1-carboxylate => (1R,6R)-6-hydroxy-2-succinylcyclohexa-2,4-diene-1-carboxylate + pyruvate (EC 4.2.99.20; RXN-9310)
   enzyme: 2-succinyl-6-hydroxy-2,4-cyclohexadiene-1-carboxylate synthase, encoded by Zm00040ab155430, Zm00040ab262020, Zm00040ab262030
4. (1R,6R)-6-hydroxy-2-succinylcyclohexa-2,4-diene-1-carboxylate => 2-succinylbenzoate + H2O (EC 4.2.1.113; O-SUCCINYLBENZOATE-COA-SYN-RXN)
   enzyme: o-succinylbenzoate synthase, encoded by Zm00040ab262020, Zm00040ab262030
5. ATP + 2-succinylbenzoate + coenzyme A => 4-(2'-carboxyphenyl)-4-oxobutyryl-CoA + ADP + phosphate (EC 6.2.1.26; RXN-7614)
   enzyme: o-succinylbenzoate--CoA ligase, encoded by Zm00040ab279780
6. H+ + 4-(2'-carboxyphenyl)-4-oxobutyryl-CoA => 1,4-dihydroxy-2-naphthoyl-CoA + H2O (EC 4.1.3.36; NAPHTHOATE-SYN-RXN)
   enzyme: 1,4-dihydroxy-2-naphthoyl-CoA synthase, encoded by Zm00040ab167950
7. 1,4-dihydroxy-2-naphthoyl-CoA + H2O => H+ + 1,4-dihydroxy-2-naphthoate + coenzyme A (EC 3.1.2.28; RXN-9311)
   enzyme: 1,4-dihydroxy-2-naphthoyl-CoA hydrolase, encoded by Zm00040ab035370, Zm00040ab231760, Zm00040ab262020, Zm00040ab262030, Zm00040ab326330, Zm00040ab444650, Zm00040ab444660

Genes (11): Zm00040ab331110, Zm00040ab262020, Zm00040ab262030, Zm00040ab155430, Zm00040ab279780, Zm00040ab167950, Zm00040ab035370, Zm00040ab231760, Zm00040ab326330, Zm00040ab444650, Zm00040ab444660
